Organism: Arabidopsis thaliana
Source: PlantRegMap

Targets with a motif in open or footprinted chromatin (117):
ACO3, APX6, AT1G17230, AT1G17400, AT1G19310, AT1G20180, AT1G31450, AT1G34630, AT1G53163, AT1G53200, AT1G61260, AT1G63170, AT1G65130, AT1G65140, AT1G68430, AT1G68780, AT1G75400, AT1G77600, AT2G02960, AT2G03240, AT2G15900, AT2G23370, AT2G23820, AT2G40360, AT2G40860,
AT2G41020, AT2G41990, AT2G44280, AT2G46160, AT3G07310, AT3G08780, AT3G08790, AT3G15300, AT3G26580, AT3G28950, AT3G47800, AT3G50751, AT3G51280, AT3G54250, AT3G61826, AT3G61827, AT4G05400, AT4G08230, AT4G11990, AT4G13150, AT4G13710, AT4G16470, AT4G16475, AT4G25670, AT4G25672,
AT4G29415, AT4G33670, AT5G01230, AT5G01734, AT5G14370, AT5G22875, AT5G23400, AT5G26600, AT5G38710, AT5G40645, AT5G45670, AT5G46510, AT5G51110, AT5G52890, AT5G63135, AT5G66675, AtCaN2, BCE2, BGLU32, BGLU4, CB5-D, CDC27a, CLF, CPSRP54, CYSA,
DGK1, ECHIA, EDL3, EMB3103, ENGase85A, FAR6, FER3, GID1A, GME, LZF1, MIR396a, NDB1, NRPD1A, NTL8, PABN1, PBL1, PEX1, PHS1, PME1, PRP3, RABA4C, RAV1, RFNR1, RIBA2, RIN13,
RS2Z32, SCP2, SDH2-2, SLK1, SLK3, SOFL1, SR45a, TET15, THFS, TPP2, TRFL3, TT1, UGT71C3, UGT85A1, ULT1, UMAMIT10, WDR5a

Regulon: ANT targets
Transcription factor gene: AT4G37750
